One subsystem of Path2Models BMID000000140699, a genome-scale metabolic model of Micromonospora sp. (strain L5): 2 reactions and 2 genes.
The model assigns no subsystems; reactions are grouped by the KEGG pathway of their KEGG reaction, so a group may be only a fragment of its pathway. Arrows are two-way because the pipeline did not curate directions.

- piceatannol <-> trans-resveratrol in the intracellular. R04257 (EC 1.14.-.-), encoded by ML5_4771. KEGG R04257.
- H(+) + S-adenosyl-L-homocysteine + feruloyl-CoA <-> S-adenosyl-L-methionine + caffeoyl-CoA in the intracellular. S-Adenosyl-L-methionine:caffeoyl-CoA 3-O-methyltransferase (EC 2.1.1.104), encoded by MetaCyc_GHVN_1094_MONOMER. KEGG R01942.

Genes: ML5_4771, MetaCyc_GHVN_1094_MONOMER

Subsystem: Stilbenoid, diarylheptanoid and gingerol biosynthesis